ZMYND10
Organism: Homo sapiens
Evidence: text mining, prediction, high-throughput screens or automatic expansion of pathway diagrams; not curated as such by hand
Identifier: O75800
Protein name: Zinc finger MYND domain-containing protein 10

Text-mined or predicted regulation:
- Transcription factors without a cited paper, each regulates transcription of ZMYND10: CTCF, E2F4, FOXA1 [PAZAR, DoRothEA confidence D]